L-cysteine biosynthesis in Lawsonibacter faecis

Class: Amino-acid biosynthesis. Proteins placed by automatic annotation (unreviewed entries).

Sub-pathway: L-cysteine from L-serine
Step 1 of 2: serine O-acetyltransferase (EC 2.3.1.30). Genes: cysE (H8S62_08905, A0A8J6JCT4)
  L-serine + acetyl-CoA = O-acetyl-L-serine + CoA [RHEA:24560]
Step 2 of 2: cysteine synthase (EC 2.5.1.47). Genes: cysK (H8S62_01875, A0A8J6JIB2)
  O-acetyl-L-serine + hydrogen sulfide = L-cysteine + acetate [RHEA:14829]
